# Protein translocation > mitochondrion > inner mitochondrion membrane presequence-dependent insertion system

Organism: Lactuca sativa
Source: MapMan bin assignment (PLAZA 5.0)

Protein translocation > mitochondrion > inner mitochondrion membrane presequence-dependent insertion system > membrane insertase (Oxa1) (3):
Lsat_1_v5_gn_3_10601 Lsat_1_v5_gn_3_24221 Lsat_1_v5_gn_4_149661

Identifier: 23.2.5
Parent bin: Protein translocation > mitochondrion
Child terms with annotated genes: Protein translocation > mitochondrion > inner mitochondrion membrane presequence-dependent insertion system > membrane insertase (Oxa1) (3)
